Type II secretion/Type IV pili in Cupriavidus necator N-1

Genome GCF_000219215.1 (Betaproteobacteria); 23 of 27 orthologous groups present.

- FimT, Type IV pilus assembly protein FimT or FimU (COG4970): CNE_RS02140 (WP_013955503.1, 164 aa), CNE_RS13365 (WP_013957636.1, 177 aa)
- GspC, Type II secretion system/type IV pili GspC/PulC/PilP protein, contains PDZ domain (COG3031): CNE_RS17000 (WP_013958281.1, 227 aa)
- GspD, Type II/type III secretion systems/type IV pilus secretin GspD/PulD/PilQ/YscC/InvG/EscC/HrcC,GspD/ SctC family (COG1450): CNE_RS17055 (WP_041228223.1, 810 aa), CNE_RS38475 (WP_013954463.1, 600 aa)
- GspE, Type II secretion system/type IV pilus assembly ATPase GspE/PulE/PilB (COG2804): CNE_RS15590 (WP_013958058.1, 576 aa), CNE_RS17060 (WP_238553009.1, 517 aa), CNE_RS38460 (WP_013954460.1, 614 aa)
- GspF, Type II secretion system/type IV pilus membrane platform protein GspF/PulF/PilC (COG1459): CNE_RS15595 (WP_013958059.1, 423 aa), CNE_RS17065 (WP_013958294.1, 405 aa), CNE_RS38455 (WP_013954459.1, 408 aa)
- GspL, Type II secretion system/type IV pilus alignment protein GspL/PulL/PilM (COG4972): CNE_RS16525 (WP_035820419.1, 356 aa)
- GspM, Type II secretion system/type IV pilus alignment protein GspM/PulM/PilN (COG3166): CNE_RS16520 (WP_013958225.1, 219 aa)
- GspN, Type II secretion system protein GspN/PulN (COG6001): CNE_RS17050 (WP_013958291.1, 269 aa)
- GspO, Type II secretion system/type IV prepilin peptidase GspO/PulO/PilD (COG1989): CNE_RS15600 (WP_013958060.1, 300 aa)
- GspO, Type II secretion system/type IV prepilin peptidase GspO/PulO/PilD (COG2165): CNE_RS15515 (WP_202947887.1, 160 aa), CNE_RS17015 (WP_013958284.1, 155 aa), CNE_RS17020 (WP_013958285.1, 166 aa), CNE_RS17025 (WP_013958286.1, 140 aa)
- ComE, Type II secretion system/DNA uptake membrane channel ComE/HofQ (COG4796): CNE_RS16505 (WP_013958222.1, 712 aa)
- PulJ, Type II secretion system protein PulJ/XcpW (COG4795): CNE_RS17030 (WP_041228221.1, 234 aa)
- PilO, Type II secretion system/type IV pilus alignment protein PilO (COG3167): CNE_RS16515 (WP_013958224.1, 223 aa)
- FimV, Type IV pilus assembly protein FimV (COG3170): CNE_RS12175 (WP_013957412.1, 952 aa)
- PilA, Type IV pilus major pilin PilA (COG4969): CNE_RS02820 (WP_013955625.1, 156 aa)
- PilE, Type IV pilus minor pilin/pseudopilin PilE (COG4968): CNE_RS02135 (WP_013955502.1, 173 aa), CNE_RS13360 (WP_013957635.1, 151 aa)
- PilF, Type IV pilus assembly pilotin PilF, contains TPR repeats (COG3063): CNE_RS11075 (WP_013957221.1, 259 aa), CNE_RS24835 (WP_013953043.1, 1462 aa)
- PilJ, PilJ domain of type IV pilus chemoreceptor PilJ (COG6004): CNE_RS03630 (WP_013955792.1, 737 aa), CNE_RS12355 (WP_013957446.1, 262 aa), CNE_RS36025 (WP_041229115.1, 264 aa)
- PilT, Type IV pilus retraction ATPase PilT/PilU (COG2805): CNE_RS14930 (WP_013957933.1, 347 aa)
- PilV, Type IV pilus minor pilin/pseudopilin PilV (COG4967): CNE_RS02145 (WP_013955504.1, 207 aa), CNE_RS13340 (WP_013957631.1, 209 aa)
- PilW, Type IV pilus minor pilin/pseudopilin PilW (COG4966): CNE_RS02150 (WP_013955505.1, 347 aa), CNE_RS13345 (WP_013957632.1, 344 aa)
- PilX, Type IV pilus assembly protein PilX (COG4726): CNE_RS02155 (WP_049800542.1, 188 aa), CNE_RS13350 (WP_013957633.1, 202 aa)
- PilY1, Type IV pilus tip-associated adhesin PilY1 (COG3419): CNE_RS02160 (WP_013955507.1, 1080 aa), CNE_RS13355 (WP_013957634.1, 1280 aa)
Not found in this genome: EpsS (COG6003), GspS (COG6002), PilX2 (COG6006), PilY2 (COG6005)
